Organism: Caballeronia mineralivorans PML1(12). Proteins placed by automatic annotation (unreviewed entries).

Member: ethanolamine ammonia-lyase (EC 4.3.1.7). Genes: eutB (EOS_11210, A0A0J1D025), eutC (EOS_11215, A0A0J1D0E9)
  ethanolamine = acetaldehyde + NH4(+) [RHEA:15313]

Pathway: ethanolamine degradation (amine and polyamine degradation) in Caballeronia mineralivorans PML1(12).
